Phosphatidylethanolamine biosynthesis in Helicobacter macacae MIT 99-5501

Class: Phospholipid metabolism. Proteins placed by automatic annotation (unreviewed entries).

Other members. Genes: HMPREF2086_00996 (V8CBY4)
